RNA biosynthesis > RNA polymerase II-dependent transcription > RNA polymerase-II phosphorylation/dephosphorylation > CTDK-I protein kinase complex > catalytic component CDKC-1/CTK1
Helianthus annuus, MapMan bin assignment (PLAZA 5.0)

Identifier: 15.3.2.1.1
Parent bin: RNA biosynthesis > RNA polymerase II-dependent transcription > RNA polymerase-II phosphorylation/dephosphorylation > CTDK-I protein kinase complex

Genes assigned to this bin (2):
- HanXRQChr15g0469221
- HanXRQChr11g0322641
